Organism: Candidatus Burkholderia verschuerenii. Proteins placed by automatic annotation (unreviewed entries).

Member: ribonucleoside-diphosphate reductase (EC 1.17.4.1). Genes: BVER_05332c (A0A0L0LVY4), BVER_00520c (A0A0L0M4J6)
  a 2'-deoxyribonucleoside 5'-diphosphate + [thioredoxin]-disulfide + H2O = a ribonucleoside 5'-diphosphate + [thioredoxin]-dithiol [RHEA:23252]

Pathway: DNA replication (genetic information processing) in Candidatus Burkholderia verschuerenii.
